Aliarcobacter butzleri BNI-3166
===============================

Carbohydrate-active enzymes of this genome, by CAZy family (locus or protein name [GenBank protein]).
Taxonomy ID: 28197
Lineage: cellular organisms; Bacteria; Pseudomonadati; Campylobacterota; Epsilonproteobacteria; Campylobacterales; Arcobacteraceae; Aliarcobacter
Glycoside Hydrolases (GH) in 6 proteins; GlycosylTransferases (GT) in 19 proteins; Carbohydrate Esterases (CE) in 1 proteins; Carbohydrate-Binding Modules (CBM) in 1 proteins

GH3
  ACOAK2_00830 [XQC93109.1]
GH17
  ACOAK2_04445 [XQC93804.1]
GH17+GT2
  ACOAK2_03225 [XQC94054.1]
GH23
  ACOAK2_01625 [XQC93264.1]
GH23+CBM50
  ACOAK2_00580 [XQC93059.1]
GH102
  ACOAK2_06770 [XQC92042.1]
GT2
  ACOAK2_04705 [XQC93846.1]
GT4
  ACOAK2_04700 [XQC93845.1]
  ACOAK2_10735 (fragment) [XQC92803.1]
  ACOAK2_10755 [XQC92807.1]
  ACOAK2_04710 [XQC93847.1]
  ACOAK2_04715 [XQC93848.1]
GT9
  ACOAK2_04695 [XQC94061.1]
  ACOAK2_04745 (WaaC) [XQC93854.1]
  ACOAK2_04665 [XQC93839.1]
  ACOAK2_04680 [XQC93842.1]
GT19
  ACOAK2_06880 (LpxB) [XQC92064.1]
GT28
  ACOAK2_05165 [XQC93923.1]
GT30
  ACOAK2_05500 (WaaA) [XQC93984.1]
GT51
  ACOAK2_05130 [XQC93916.1]
GT119
  ACOAK2_00710 [XQC93085.1]
  ACOAK2_05170 [XQC93924.1]
GTnc
  ACOAK2_07105 [XQC92109.1]
  ACOAK2_10685 [XQC92794.1]
CE11
  ACOAK2_05825 (LpxC) [XQC94043.1]